Organism: Arsenicitalea aurantiaca. Proteins placed by automatic annotation (unreviewed entries).

Sub-pathway: AMP from IMP
Step 1 of 2: adenylosuccinate synthase (EC 6.3.4.4). Genes: purA (EMQ25_01660, A0A433XKU0)
  IMP + L-aspartate + GTP = N(6)-(1,2-dicarboxyethyl)-AMP + GDP + phosphate + 2 H(+) [RHEA:15753]
Step 2 of 2: adenylosuccinate lyase (EC 4.3.2.2). Genes: EMQ25_08095 (A0A433XG69)
  (2S)-2-[5-amino-1-(5-phospho-beta-D-ribosyl)imidazole-4-carboxamido]succinate = 5-amino-1-(5-phospho-beta-D-ribosyl)imidazole-4-carboxamide + fumarate [RHEA:23920]
  N(6)-(1,2-dicarboxyethyl)-AMP = fumarate + AMP [RHEA:16853]

Pathway: AMP biosynthesis via de novo pathway (purine metabolism) in Arsenicitalea aurantiaca.
